Organism: Rattus norvegicus (translated from human by orthology)
Evidence: text mining, prediction, high-throughput screens or automatic expansion of pathway diagrams; not curated as such by hand

Text-mined or predicted regulation:
1. A0A8I5ZMQ8 regulates transcription of [this gene product] [PAZAR, DoRothEA confidence D; PMID 21795385]
2. E2f4 regulates transcription of [this gene product] [PAZAR, DoRothEA confidence D; PMID 21247883]
3. Gata2 (Endothelial transcription factor GATA-2) regulates transcription of [this gene product] [PAZAR, DoRothEA confidence D; PMID 21808000]
4. Hnf4a regulates transcription of [this gene product] [PAZAR, DoRothEA confidence D; PMID 21646355]
5. Mitf regulates transcription of [this gene product] [PAZAR, DoRothEA confidence D; PMID 21258399]
6. Tal1 regulates transcription of [this gene product] [PAZAR, DoRothEA confidence D; PMID 21795385]
7. Transcription factors without a cited paper, each regulates transcription of [this gene product]: A0A8I5ZJF5, A6IQQ6, A6JL60, Nr2c2, Nr4a1, Pdx1, Pgr, Rbpj, Rxra, Six5, Znf143 [ReMap, DoRothEA confidence D]; A6JIQ4 [ENCODE-proximal]; Egr1, Esr1, Fos, Foxa1, Foxp1, Gata3, Prdm14, Runx1, Spi1, Tfap2c, Zfp263 [PAZAR, DoRothEA confidence D]

Target: Pex14
Identifier: A0A8I6A3Y4